Pathway: EGFR tyrosine kinase inhibitor resistance - Dasypus novemcinctus (nine-banded armadillo)
KEGG pathway dnm01521
Organism: Dasypus novemcinctus (nine-banded armadillo) (Eukaryotes > Animals > Mammals > other Eutheria)
Genes are placed on KEGG's reference pathway by orthology. The organism may not use every step.
Class: Human Diseases > Drug resistance: antineoplastic

[Interactions and regulation (reference wiring, genes placed by orthology)]
EGF activates EGFR, the complex of ERBB2 + EGFR and the complex of EGFR + ERBB3.
The complex of ERBB2 + EGFR activates JAK1/JAK2, SRC, GAB1, PLCG1/PLCG2 and SHC1 group (SHC1, SHC2, SHC3, SHC4).
SRC activates STAT3 by phosphorylation.
JAK1/JAK2 activates STAT3 by phosphorylation.
STAT3 binds STAT3.
GAB1 activates PIK3CB group (PIK3CB, PIK3CD, PIK3CA, PIK3R3, PIK3R2, PIK3R1).
PIK3CB group activates Phosphatidylinositol-3,4,5-trisphosphate.
Phosphatidylinositol-3,4,5-trisphosphate activates AKT2/AKT3/AKT1.
AKT2/AKT3/AKT1 activates MTOR by phosphorylation.
AKT2/AKT3/AKT1 inhibits BAD, GSK3B and FOXO3 by phosphorylation.
FOXO3 induces expression of BCL2L11.
MTOR activates RPS6KB2/RPS6KB1 by phosphorylation.
MTOR inhibits EIF4EBP1 by phosphorylation.
RPS6KB2/RPS6KB1 activates RPS6.
EIF4EBP1 inhibits EIF4E2/EIF4E1B/101424862 [EIF4E].
SHC1 group activates GRB2.
GRB2 activates SOS2.
SOS2 activates HRAS group (HRAS, KRAS, NRAS, 101414240 [NRAS]).
HRAS group activates BRAF/RAF1/ARAF.
BRAF/RAF1/ARAF activates MAP2K1/MAP2K2 by phosphorylation.
MAP2K1/MAP2K2 activates MAPK1/MAPK3 by phosphorylation.
MAPK1/MAPK3 inhibits BCL2L11 by phosphorylation.
BCL2L11 activates BAX.
BCL2L11 inhibits BCL2L1 and BCL2.
BCL2L1 inhibits BAX.
BCL2 inhibits BAX.
PLCG1/PLCG2 activates Diacylglycerol.
Diacylglycerol activates PRKCA/PRKCB/PRKCG.
PRKCA/PRKCB/PRKCG indirectly activates BRAF/RAF1/ARAF.
EGFR activates JAK1/JAK2, SRC, GAB1, PLCG1/PLCG2 and SHC1 group.
The complex of EGFR + ERBB3 activates JAK1/JAK2, SRC, GAB1, PLCG1/PLCG2 and SHC1 group.
TGFA activates EGFR, the complex of ERBB2 + EGFR and the complex of EGFR + ERBB3.
Gefitinib (JP19/USAN/INN) inhibits EGFR (this link is lost in the disease state).
Erlotinib (INN) inhibits EGFR (this link is lost in the disease state).
NRG1/NRG2 activates the complex of EGFR + ERBB3 and the complex of ERBB3 + ERBB2.
The complex of ERBB3 + ERBB2 activates JAK1/JAK2, SRC, GAB1, PLCG1/PLCG2 and SHC1 group.
PTEN inhibits Phosphatidylinositol-3,4,5-trisphosphate (this link is lost in the disease state).
HGF activates the complex of MET + ERBB3 and MET.
MET activates ERBB3 by phosphorylation.
MET activates JAK1/JAK2, SRC, GAB1, PLCG1/PLCG2 and SHC1 group.
The complex of MET + ERBB3 activates JAK1/JAK2, SRC, GAB1, PLCG1/PLCG2 and SHC1 group.
IGF1 activates IGF1R.
IGF1R activates JAK1/JAK2, SRC, GAB1, PLCG1/PLCG2 and SHC1 group.
VEGFA activates KDR.
KDR activates JAK1/JAK2, SRC, GAB1, PLCG1/PLCG2 and SHC1 group.
PDGFA group (PDGFA, PDGFB, PDGFD, PDGFC) activates PDGFRA/PDGFRB.
PDGFRA/PDGFRB activates JAK1/JAK2, SRC, GAB1, PLCG1/PLCG2 and SHC1 group.
NF1 inhibits HRAS group (this link is lost in the disease state).
FGF2 activates FGFR2/FGFR3.
FGFR2/FGFR3 activates JAK1/JAK2, SRC, GAB1, PLCG1/PLCG2 and SHC1 group.
GAS6 activates AXL.
AXL activates JAK1/JAK2, SRC, GAB1, PLCG1/PLCG2 and SHC1 group.
IL6/101429481 [IL6] activates IL6R.
IL6R activates JAK1/JAK2, SRC, GAB1, PLCG1/PLCG2 and SHC1 group.

[Genes]
PIK3CB (101426945): phosphatidylinositol 4,5-bisphosphate 3-kinase catalytic subunit beta isoform [K00922; EC 2.7.1.153]
PIK3CD (101443761): phosphatidylinositol 4,5-bisphosphate 3-kinase catalytic subunit delta isoform isoform X1 [K00922; EC 2.7.1.153]
PIK3CA (101444276): phosphatidylinositol 4,5-bisphosphate 3-kinase catalytic subunit alpha isoform [K00922; EC 2.7.1.153]
PTEN (101445493): phosphatidylinositol 3,4,5-trisphosphate 3-phosphatase and dual-specificity protein phosphatase PTEN [K01110; EC 3.1.3.16, 3.1.3.48, 3.1.3.67]
PLCG1 (101411498): 1-phosphatidylinositol 4,5-bisphosphate phosphodiesterase gamma-1 [K01116; EC 3.1.4.11]
BAD (101414407): bcl2-associated agonist of cell death [K02158]
BAX (101432154): apoptosis regulator BAX [K02159]
BCL2 (101445333): apoptosis regulator Bcl-2 isoform X1 [K02161]
PIK3R3 (101423744): phosphatidylinositol 3-kinase regulatory subunit gamma [K02649]
PIK3R2 (101433347): phosphatidylinositol 3-kinase regulatory subunit beta [K02649]
PIK3R1 (101435351): phosphatidylinositol 3-kinase regulatory subunit alpha isoform X1 [K02649]
PRKCA (101447838): protein kinase C alpha type isoform X1 [K02677; EC 2.7.11.13]
HRAS (101419480): GTPase HRas isoform X1 [K02833]
RPS6 (101442966): 40S ribosomal protein S6 [K02991]
GSK3B (101417330): glycogen synthase kinase-3 beta isoform X1 [K03083; EC 2.7.11.26]
SOS2 (101433544): son of sevenless homolog 2 [K03099]
EIF4E2 (101423038): eukaryotic translation initiation factor 4E type 2 isoform X1 [K03259]
101424862: translation initiation factor 4E [K03259]
EIF4E1B (101434873): eukaryotic translation initiation factor 4E type 1B [K03259]
EGF (101418748): pro-epidermal growth factor isoform X1 [K04357]
PDGFA (101420455): platelet-derived growth factor subunit A [K04359]
EGFR (105746538): epidermal growth factor receptor [K04361; EC 2.7.10.1]
PDGFRA (101428297): LOW QUALITY PROTEIN: platelet-derived growth factor receptor alpha [K04363; EC 2.7.10.1]
GRB2 (101422156): growth factor receptor-bound protein 2 [K04364]
BRAF (101411989): LOW QUALITY PROTEIN: serine/threonine-protein kinase B-raf [K04365; EC 2.7.11.1]
RAF1 (101421211): RAF proto-oncogene serine/threonine-protein kinase isoform X1 [K04366; EC 2.7.11.1]
MAP2K1 (101435268): dual specificity mitogen-activated protein kinase kinase 1 isoform X1 [K04368; EC 2.7.12.2]
MAP2K2 (101420546): mitogen-activated protein kinase kinase 2 [K04369; EC 2.7.12.2]
MAPK1 (101430570): mitogen-activated protein kinase 1 [K04371; EC 2.7.11.24]
MAPK3 (101435742): mitogen-activated protein kinase 3 [K04371; EC 2.7.11.24]
JAK2 (101416389): tyrosine-protein kinase JAK2 [K04447; EC 2.7.10.2]
AKT2 (101419022): RAC-beta serine/threonine-protein kinase isoform X1 [K04456; EC 2.7.11.1]
AKT3 (101428799): RAC-gamma serine/threonine-protein kinase isoform X1 [K04456; EC 2.7.11.1]
AKT1 (101445813): RAC-alpha serine/threonine-protein kinase [K04456; EC 2.7.11.1]
BCL2L1 (101427892): bcl-2-like protein 1 isoform X1 [K04570]
RPS6KB2 (101434210): ribosomal protein S6 kinase beta-2 [K04688; EC 2.7.11.1]
RPS6KB1 (101439255): ribosomal protein S6 kinase beta-1 isoform X1 [K04688; EC 2.7.11.1]
STAT3 (101444225): signal transducer and activator of transcription 3 isoform X1 [K04692]
IL6R (101421663): interleukin-6 receptor subunit alpha [K05055]
ERBB2 (101425577): receptor tyrosine-protein kinase erbB-2 [K05083; EC 2.7.10.1]
ERBB3 (101418944): LOW QUALITY PROTEIN: receptor tyrosine-protein kinase erbB-3 [K05084; EC 2.7.10.1]
IGF1R (101416767): insulin-like growth factor 1 receptor [K05087; EC 2.7.10.1]
PDGFRB (101411552): platelet-derived growth factor receptor beta [K05089; EC 2.7.10.1]
FGFR2 (101412269): fibroblast growth factor receptor 2 isoform X1 [K05093; EC 2.7.10.1]
FGFR3 (101428113): fibroblast growth factor receptor 3 isoform X1 [K05094; EC 2.7.10.1]
KDR (101426854): vascular endothelial growth factor receptor 2 [K05098; EC 2.7.10.1]
MET (101437323): hepatocyte growth factor receptor precursor [K05099; EC 2.7.10.1]
AXL (101433610): AXL receptor tyrosine kinase [K05115; EC 2.7.10.1]
101429481: interleukin 6 [K05405]
IL6 (101443963): interleukin-6 [K05405]
VEGFA (101418722): vascular endothelial growth factor A [K05448]
PDGFD (101415497): platelet-derived growth factor D isoform X1 [K05450]
PDGFC (101443644): platelet-derived growth factor C isoform X1 [K05450]
NRG1 (101435719): neuregulin 1 [K05455]
NRG2 (101432662): neuregulin 2 [K05456]
IGF1 (101440893): insulin-like growth factor I isoform X1 [K05459]
HGF (101445147): hepatocyte growth factor isoform X1 [K05460]
GAS6 (101415486): growth arrest-specific 6 [K05464]
SRC (101426457): proto-oncogene tyrosine-protein kinase Src [K05704; EC 2.7.10.2]
PLCG2 (101428386): LOW QUALITY PROTEIN: 1-phosphatidylinositol 4,5-bisphosphate phosphodiesterase gamma-2 [K05859; EC 3.1.4.11]
SHC1 (101438260): SHC-transforming protein 1 [K06279]
MTOR (101434069): LOW QUALITY PROTEIN: serine/threonine-protein kinase mTOR [K07203; EC 2.7.11.1]
EIF4EBP1 (101428978): eukaryotic translation initiation factor 4E-binding protein 1 [K07205]
KRAS (101412233): GTPase KRas isoform X4 [K07827]
101414240: LOW QUALITY PROTEIN: GTPase NRas-like [K07828]
NRAS (101430817): GTPase NRas [K07828]
NF1 (101432181): neurofibromin [K08052]
TGFA (101418598): protransforming growth factor alpha isoform X1 [K08774]
ARAF (101419167): serine/threonine-protein kinase A-Raf [K08845; EC 2.7.11.1]
FOXO3 (101419568): forkhead box protein O3 [K09408]
GAB1 (101447803): GRB2-associated-binding protein 1 isoform X3 [K09593]
JAK1 (101432776): LOW QUALITY PROTEIN: tyrosine-protein kinase JAK1 [K11217; EC 2.7.10.2]
BCL2L11 (101435889): bcl-2-like protein 11 isoform X1 [K16341]
PDGFB (101414417): platelet-derived growth factor subunit B [K17386]
SHC2 (101447321): SHC-transforming protein 2 [K17447]
SHC3 (101417480): LOW QUALITY PROTEIN: SHC-transforming protein 3 [K17448]
SHC4 (101422617): SHC-transforming protein 4 [K17449]
FGF2 (101423570): fibroblast growth factor 2 [K18497]
PRKCB (101421680): protein kinase C beta type isoform X1 [K19662; EC 2.7.11.13]
PRKCG (101447351): protein kinase C gamma type isoform X1 [K19663; EC 2.7.11.13]
